Protein biosynthesis > translation initiation > Pre-Initiation Complex (PIC) module > eIF2 Met-tRNA binding factor activity > eIF2 Met-tRNA binding factor complex > component eIF2-alpha
Fragaria vesca, MapMan bin assignment (PLAZA 5.0)

Identifier: 17.4.1.2.1.1
Parent bin: Protein biosynthesis > translation initiation > Pre-Initiation Complex (PIC) module > eIF2 Met-tRNA binding factor activity > eIF2 Met-tRNA binding factor complex

Genes assigned to this bin (2):
- FvH4_7g25050
- FvH4_6g15100
